# O-Antigen nucleotide sugar biosynthesis - Desulfitobacterium elongatum NIT-TF6
KEGG pathway delo00541
Organism: Desulfitobacterium elongatum NIT-TF6
Derived from the reference map by orthology, which does not show that the pathway is active here.
Only part of this genome's gene assignments is listed here.
Class: Metabolism > Glycan biosynthesis and metabolism

Reactions:
  N-Acetyl-alpha-D-glucosamine 1-phosphate => UDP-N-acetyl-alpha-D-glucosamine. UTP + N-Acetyl-alpha-D-glucosamine 1-phosphate <=> Diphosphate + UDP-N-acetyl-alpha-D-glucosamine (R00416, EC 2.7.7.23). Catalysed by bifunctional UDP-N-acetylglucosamine pyrophosphorylase / glucosamine-1-phosphate N-acetyltransferase: glmU (DESULF6_43960).
